Organism: Streptococcus parasanguinis ATCC 15912. Proteins placed by automatic annotation (unreviewed entries).

Sub-pathway: ppGpp from GTP
Step 1 of 2: GTP diphosphokinase (EC 2.7.6.5). Genes: relA (HMPREF0833_11701, F8DH36)
  GTP + ATP = guanosine 3'-diphosphate 5'-triphosphate + AMP [RHEA:22088]

Not placed at a step:
Other members. Genes: HMPREF0833_10451 (F8DGT6)

Pathway: ppGpp biosynthesis (purine metabolism) in Streptococcus parasanguinis ATCC 15912.
